Organism: Oropetium thomaeum
Source: MapMan bin assignment (PLAZA 5.0)

Genes assigned to this bin (2):
- Ot_Chr2_g06774
- Ot_Chr3_g12721

MapMan bin: Amino acid metabolism > biosynthesis > aspartate family > aspartate-derived amino acids > lysine > hydroxy-tetrahydrodihydrodipicolinate synthase
Identifier: 4.1.2.2.3.1
Parent bin: Amino acid metabolism > biosynthesis > aspartate family > aspartate-derived amino acids > lysine
